MapMan bin: Protein homeostasis > ubiquitin-proteasome system > N-degron pathways > Pro/N-degron pathway > GID ubiquitination complex > N-recognin component GID4/GID10
Species: Solanum lycopersicum
Database: MapMan bin assignment (MapMan store resource 539)
Identifier: 19.2.1.3.1.4
Parent bin: Protein homeostasis > ubiquitin-proteasome system > N-degron pathways > Pro/N-degron pathway > GID ubiquitination complex

Genes assigned to this bin (1):
- LOC101263953 (uncharacterized LOC101263953)
